Organism: Mus musculus (translated from human by orthology)

Regulation collected from pathway and interaction resources:
Ar (Androgen receptor) regulates transcription of [this gene product] [HTRIdb; PMID 20610535]
E2f4 (Transcription factor E2F4) regulates transcription of [this gene product] [HTRIdb; PMID 17531812]

Target: Daw1
Identifier: D3Z7A5
Protein name: Dynein assembly factor with WD repeat domains 1